Purine metabolism - Rufibacter radiotolerans
KEGG pathway ruf00230
Organism: Rufibacter radiotolerans (Prokaryotes > Bacteria > Bacteroidota > Rufibacter)
Genes are placed on KEGG's reference pathway by orthology. The organism may not use every step.
Only part of this genome's gene assignments is listed here.
Class: Metabolism > Nucleotide metabolism

De novo purine biosynthesis, PRPP + glutamine => IMP (module M00048, complete in this genome):
Step 1: 5-Phospho-alpha-D-ribose 1-diphosphate + L-Glutamine => 5-Phosphoribosylamine. 5-Phosphoribosylamine + Diphosphate + L-Glutamate <=> L-Glutamine + 5-Phospho-alpha-D-ribose 1-diphosphate + H2O (R01072, EC 2.4.2.14). Catalysed by amidophosphoribosyltransferase: TH63_03420.
Step 2: 5-Phosphoribosylamine => 5'-Phosphoribosylglycinamide. ATP + 5-Phosphoribosylamine + Glycine <=> ADP + Orthophosphate + 5'-Phosphoribosylglycinamide (R04144, EC 6.3.4.13). Catalysed by phosphoribosylamine---glycine ligase: TH63_02510.
Step 3: 5'-Phosphoribosylglycinamide => 5'-Phosphoribosyl-N-formylglycinamide. 10-Formyltetrahydrofolate + 5'-Phosphoribosylglycinamide <=> Tetrahydrofolate + 5'-Phosphoribosyl-N-formylglycinamide (R04325, EC 2.1.2.2). Catalysed by phosphoribosylglycinamide formyltransferase 1: TH63_14170.
Step 4: 5'-Phosphoribosyl-N-formylglycinamide => 2-(Formamido)-N1-(5'-phosphoribosyl)acetamidine. ATP + 5'-Phosphoribosyl-N-formylglycinamide + L-Glutamine + H2O <=> ADP + Orthophosphate + 2-(Formamido)-N1-(5'-phosphoribosyl)acetamidine + L-Glutamate (R04463, EC 6.3.5.3). Catalysed by phosphoribosylformylglycinamidine synthase: TH63_09120.
Step 5: 2-(Formamido)-N1-(5'-phosphoribosyl)acetamidine => Aminoimidazole ribotide. ATP + 2-(Formamido)-N1-(5'-phosphoribosyl)acetamidine <=> ADP + Orthophosphate + Aminoimidazole ribotide (R04208, EC 6.3.3.1). Catalysed by phosphoribosylformylglycinamidine cyclo-ligase: TH63_17280.
Step 6: Aminoimidazole ribotide => 5-Carboxyamino-1-(5-phospho-D-ribosyl)imidazole. ATP + Aminoimidazole ribotide + HCO3- <=> ADP + Orthophosphate + 5-Carboxyamino-1-(5-phospho-D-ribosyl)imidazole (R07404, EC 6.3.4.18). Catalysed by 5-(carboxyamino)imidazole ribonucleotide synthase: TH63_03200.
Step 7: 5-Carboxyamino-1-(5-phospho-D-ribosyl)imidazole <=> 1-(5-Phospho-D-ribosyl)-5-amino-4-imidazolecarboxylate (R07405, EC 5.4.99.18). Catalysed by 5-(carboxyamino)imidazole ribonucleotide mutase: TH63_03205.
Step 8: 1-(5-Phospho-D-ribosyl)-5-amino-4-imidazolecarboxylate <=> 1-(5'-Phosphoribosyl)-5-amino-4-(N-succinocarboxamide)-imidazole. ATP + 1-(5-Phospho-D-ribosyl)-5-amino-4-imidazolecarboxylate + L-Aspartate <=> ADP + Orthophosphate + 1-(5'-Phosphoribosyl)-5-amino-4-(N-succinocarboxamide)-imidazole (R04591, EC 6.3.2.6). Catalysed by phosphoribosylaminoimidazole-succinocarboxamide synthase: TH63_09595.
Step 9: 1-(5'-Phosphoribosyl)-5-amino-4-(N-succinocarboxamide)-imidazole <=> 1-(5'-Phosphoribosyl)-5-amino-4-imidazolecarboxamide. 1-(5'-Phosphoribosyl)-5-amino-4-(N-succinocarboxamide)-imidazole <=> Fumarate + 1-(5'-Phosphoribosyl)-5-amino-4-imidazolecarboxamide (R04559, EC 4.3.2.2). Catalysed by adenylosuccinate lyase: TH63_11190.
Step 10: 1-(5'-Phosphoribosyl)-5-amino-4-imidazolecarboxamide => 1-(5'-Phosphoribosyl)-5-formamido-4-imidazolecarboxamide. 10-Formyltetrahydrofolate + 1-(5'-Phosphoribosyl)-5-amino-4-imidazolecarboxamide <=> Tetrahydrofolate + 1-(5'-Phosphoribosyl)-5-formamido-4-imidazolecarboxamide (R04560, EC 2.1.2.3). Catalysed by phosphoribosylaminoimidazolecarboxamide formyltransferase / IMP cyclohydrolase: TH63_14165.
Step 11: 1-(5'-Phosphoribosyl)-5-formamido-4-imidazolecarboxamide <=> IMP. IMP + H2O <=> 1-(5'-Phosphoribosyl)-5-formamido-4-imidazolecarboxamide (R01127, EC 3.5.4.10). Catalysed by phosphoribosylaminoimidazolecarboxamide formyltransferase / IMP cyclohydrolase: TH63_14165.

Guanine ribonucleotide biosynthesis, IMP => GDP,GTP (module M00050, complete in this genome):
Step 1: IMP => Xanthosine 5'-phosphate. IMP + NAD+ + H2O <=> Xanthosine 5'-phosphate + NADH + H+ (R01130, EC 1.1.1.205). Catalysed by IMP dehydrogenase: TH63_01540.
Step 2: Xanthosine 5'-phosphate => GMP. ATP + Xanthosine 5'-phosphate + Ammonia <=> AMP + Diphosphate + GMP (R01230, EC 6.3.5.2). Catalysed by GMP synthase (glutamine-hydrolysing): guaA (TH63_05710). Alternatively: ATP + Xanthosine 5'-phosphate + L-Glutamine + H2O <=> AMP + Diphosphate + GMP + L-Glutamate (R01231, EC 6.3.5.2). Catalysed by GMP synthase (glutamine-hydrolysing): guaA.
Step 3: GMP <=> GDP. ATP + GMP <=> ADP + GDP (R00332, EC 2.7.4.8). Catalysed by guanylate kinase: TH63_00975.
Step 4: GDP <=> GTP. ATP + GDP <=> ADP + GTP (R00330, EC 2.7.4.6). Catalysed by nucleoside-diphosphate kinase: TH63_00580.

Adenine ribonucleotide biosynthesis, IMP => ADP,ATP (module M00049, complete in this genome):
Step 1: IMP => N6-(1,2-Dicarboxyethyl)-AMP. GTP + IMP + L-Aspartate <=> GDP + Orthophosphate + N6-(1,2-Dicarboxyethyl)-AMP (R01135, EC 6.3.4.4). Catalysed by adenylosuccinate synthase: TH63_11225.
Step 2: N6-(1,2-Dicarboxyethyl)-AMP => AMP. N6-(1,2-Dicarboxyethyl)-AMP <=> Fumarate + AMP (R01083, EC 4.3.2.2). Catalysed by adenylosuccinate lyase: TH63_11190.
Step 3: AMP <=> ADP. ATP + AMP <=> 2 ADP (R00127, EC 2.7.4.3). Catalysed by adenylate kinase: TH63_02875.
Step 4: ADP <=> ATP. ATP + NDP <=> ADP + Nucleoside triphosphate (R00331, EC 2.7.4.6). Catalysed by nucleoside-diphosphate kinase: TH63_00580.

Deoxyribonucleotide biosynthesis, ADP/GDP/CDP/UDP => dATP/dGTP/dCTP/dUTP (module M00053, complete in this genome):
Step 1: ADP => dADP. dADP + Thioredoxin disulfide + H2O <=> Thioredoxin + ADP (R02017, EC 1.17.4.1). Catalysed by ribonucleoside-diphosphate reductase alpha chain: TH63_11715, TH63_18610; ribonucleoside-diphosphate reductase beta chain: TH63_18605.
Step 2: dADP <=> dATP. ATP + dADP <=> ADP + dATP (R01137, EC 2.7.4.6). Catalysed by nucleoside-diphosphate kinase: TH63_00580.
Step 3: New starting compound: GDP => dGDP. dGDP + Thioredoxin disulfide + H2O <=> GDP + Thioredoxin (R02019, EC 1.17.4.1). Catalysed by ribonucleoside-diphosphate reductase alpha chain: TH63_11715, TH63_18610; ribonucleoside-diphosphate reductase beta chain: TH63_18605.
Step 4: dGDP <=> dGTP. ATP + dGDP <=> ADP + dGTP (R01857, EC 2.7.4.6). Catalysed by nucleoside-diphosphate kinase: TH63_00580.
Step 5: New starting compound: CDP => dCDP. dCDP + Thioredoxin disulfide + H2O <=> Thioredoxin + CDP (R02024, EC 1.17.4.1). Catalysed by ribonucleoside-diphosphate reductase alpha chain: TH63_11715, TH63_18610; ribonucleoside-diphosphate reductase beta chain: TH63_18605.
Step 6: dCDP => dCTP. ATP + dCDP <=> ADP + dCTP (R02326, EC 2.7.4.6). Catalysed by nucleoside-diphosphate kinase: TH63_00580.
Step 7: New starting compound: UDP => dUDP. dUDP + Thioredoxin disulfide + H2O <=> Thioredoxin + UDP (R02018, EC 1.17.4.1). Catalysed by ribonucleoside-diphosphate reductase alpha chain: TH63_11715, TH63_18610; ribonucleoside-diphosphate reductase beta chain: TH63_18605.
Step 8: dUDP => dUTP. ATP + dUDP <=> ADP + dUTP (R02331, EC 2.7.4.6). Catalysed by nucleoside-diphosphate kinase: TH63_00580.

Guanine ribonucleotide degradation, GMP => Urate (module M00959, complete in this genome):
Step 1: GMP => Guanosine. GMP + H2O <=> Guanosine + Orthophosphate (R01227, EC 3.1.3.5). Catalysed by 5'-nucleotidase: TH63_12450.
Step 2: Guanosine <=> Guanine. Guanosine + Orthophosphate <=> Guanine + alpha-D-Ribose 1-phosphate (R02147, EC 2.4.2.1). Catalysed by purine-nucleoside phosphorylase: TH63_11010.
Step 3: Guanine => Xanthine. Guanine + H2O <=> Xanthine + Ammonia (R01676, EC 3.5.4.3). Catalysed by guanine deaminase: TH63_05785.
Step 4: Xanthine => Urate. Xanthine + NAD+ + H2O <=> Urate + NADH + H+ (R02103, EC 1.17.1.4). Catalysed by xanthine dehydrogenase YagR molybdenum-binding subunit: TH63_00820; xanthine dehydrogenase YagS FAD-binding subunit: TH63_00825; xanthine dehydrogenase YagT iron-sulfur-binding subunit: TH63_00830.

Adenine ribonucleotide degradation, AMP => Urate (module M00958, partly present):
Step 1: AMP => IMP. Reaction R00181.
Step 2: IMP => Inosine. IMP + H2O <=> Inosine + Orthophosphate (R01126, EC 3.1.3.5). Catalysed by 5'-nucleotidase: TH63_12450.
Step 3: From the substrate of step 1: AMP => Adenosine. AMP + H2O <=> Adenosine + Orthophosphate (R00183, EC 3.1.3.5). Catalysed by 5'-nucleotidase: TH63_12450.
Step 4: Adenosine => Inosine. Reaction R01560.
Step 5: Inosine <=> Hypoxanthine. Inosine + Orthophosphate <=> Hypoxanthine + alpha-D-Ribose 1-phosphate (R01863, EC 2.4.2.1). Catalysed by purine-nucleoside phosphorylase: TH63_11010.
Step 6: Hypoxanthine => Xanthine. Hypoxanthine + NAD+ + H2O <=> Xanthine + NADH + H+ (R01768, EC 1.17.1.4). Catalysed by xanthine dehydrogenase YagR molybdenum-binding subunit: TH63_00820; xanthine dehydrogenase YagS FAD-binding subunit: TH63_00825; xanthine dehydrogenase YagT iron-sulfur-binding subunit: TH63_00830.
Step 7: Xanthine => Urate. Reaction R02103 (TH63_00820, TH63_00825, TH63_00830), as in step 4 of module M00959.

Further reactions:
- 5-Hydroxyisourate => 5-Hydroxy-2-oxo-4-ureido-2,5-dihydro-1H-imidazole-5-carboxylate. 5-Hydroxyisourate + H2O <=> 5-Hydroxy-2-oxo-4-ureido-2,5-dihydro-1H-imidazole-5-carboxylate (R06601, EC 3.5.2.17). Catalysed by 5-hydroxyisourate hydrolase: TH63_19360.
- D-Ribose 5-phosphate => 5-Phospho-alpha-D-ribose 1-diphosphate. ATP + D-Ribose 5-phosphate <=> AMP + 5-Phospho-alpha-D-ribose 1-diphosphate (R01049, EC 2.7.6.1). Catalysed by ribose-phosphate pyrophosphokinase: TH63_09265, TH63_13910.
- AMP => Adenine. AMP + H2O <=> Adenine + D-Ribose 5-phosphate (R00182, EC 3.2.2.4). Catalysed by AMP nucleosidase: TH63_08645.
- Adenine => Hypoxanthine. Adenine + H2O <=> Hypoxanthine + Ammonia (R01244, EC 3.5.4.2). Catalysed by adenine deaminase: TH63_14315.
- Hypoxanthine => IMP. IMP + Diphosphate <=> Hypoxanthine + 5-Phospho-alpha-D-ribose 1-diphosphate (R01132, EC 2.4.2.8). Catalysed by hypoxanthine phosphoribosyltransferase: TH63_02870.
- Adenine <=> Deoxyadenosine. Deoxyadenosine + Orthophosphate <=> Adenine + 2-Deoxy-D-ribose 1-phosphate (R02557, EC 2.4.2.1). Catalysed by purine-nucleoside phosphorylase: TH63_11010.
- Deoxyadenosine => dAMP. ATP + Deoxyadenosine <=> ADP + dAMP (R02089, EC 2.7.1.76). Catalysed by deoxyadenosine/deoxycytidine kinase: TH63_11595.
- dAMP <=> dADP. ATP + dAMP <=> ADP + dADP (R01547, EC 2.7.4.3). Catalysed by adenylate kinase: TH63_02875.
- dAMP <=> Deoxyadenosine. dAMP + H2O <=> Deoxyadenosine + Orthophosphate (R02088, EC 3.1.3.5). Catalysed by 5'-nucleotidase: TH63_12450.
- Deoxyinosine <=> Hypoxanthine. Deoxyinosine + Orthophosphate <=> Hypoxanthine + 2-Deoxy-D-ribose 1-phosphate (R02748, EC 2.4.2.1). Catalysed by purine-nucleoside phosphorylase: TH63_11010.
- Adenosine <=> Adenine. Adenosine + Orthophosphate <=> Adenine + alpha-D-Ribose 1-phosphate (R01561, EC 2.4.2.1). Catalysed by purine-nucleoside phosphorylase: TH63_11010.
- Xanthine => Xanthosine 5'-phosphate. Xanthosine 5'-phosphate + Diphosphate <=> Xanthine + 5-Phospho-alpha-D-ribose 1-diphosphate (R02142, EC 2.4.2.8). Catalysed by hypoxanthine phosphoribosyltransferase: TH63_02870.
- Xanthosine 5'-phosphate => Xanthosine. Xanthosine 5'-phosphate + H2O <=> Xanthosine + Orthophosphate (R02719, EC 3.1.3.5). Catalysed by 5'-nucleotidase: TH63_12450.
- Xanthosine <=> Xanthine. Xanthosine + Orthophosphate <=> Xanthine + alpha-D-Ribose 1-phosphate (R02297, EC 2.4.2.1). Catalysed by purine-nucleoside phosphorylase: TH63_11010.
- Guanine => GMP. GMP + Diphosphate <=> Guanine + 5-Phospho-alpha-D-ribose 1-diphosphate (R01229, EC 2.4.2.8). Catalysed by hypoxanthine phosphoribosyltransferase: TH63_02870.
- dGTP => dGMP. dGTP + H2O <=> dGMP + Diphosphate (R01855, EC 3.6.1.-). Catalysed by XTP/dITP diphosphohydrolase: TH63_02255.
- dGMP <=> Deoxyguanosine. dGMP + H2O <=> Deoxyguanosine + Orthophosphate (R01968, EC 3.1.3.5). Catalysed by 5'-nucleotidase: TH63_12450.
- dGMP <=> dGDP. ATP + dGMP <=> ADP + dGDP (R02090, EC 2.7.4.8). Catalysed by guanylate kinase: TH63_00975.
- N6-Succino-2-amino-2'-deoxyadenylate => dZMP. N6-Succino-2-amino-2'-deoxyadenylate <=> dZMP + Fumarate (R12851, EC 4.3.2.2). Catalysed by adenylosuccinate lyase: TH63_11190.
- dZMP => dZDP. dZMP + ATP <=> dZDP + ADP (R12852, EC 2.7.4.8). Catalysed by guanylate kinase: TH63_00975.
- dZDP => dZTP. dZDP + ATP <=> dZTP + ADP (R12853, EC 2.7.4.6). Catalysed by nucleoside-diphosphate kinase: TH63_00580.
- Deoxyguanosine <=> Guanine. Deoxyguanosine + Orthophosphate <=> Guanine + 2-Deoxy-D-ribose 1-phosphate (R01969, EC 2.4.2.1). Catalysed by purine-nucleoside phosphorylase: TH63_11010.
- dGTP => Deoxyguanosine. dGTP + H2O <=> Deoxyguanosine + Triphosphate (R01856, EC 3.1.5.1). Catalysed by dGTPase: TH63_18170.
- GTP => Guanosine 3'-diphosphate 5'-triphosphate. ATP + GTP <=> AMP + Guanosine 3'-diphosphate 5'-triphosphate (R00429, EC 2.7.6.5). Catalysed by GTP diphosphokinase / guanosine-3',5'-bis(diphosphate) 3'-diphosphatase: TH63_11245.
- Guanosine 3'-diphosphate 5'-triphosphate <=> Guanosine 3',5'-bis(diphosphate). Guanosine 3'-diphosphate 5'-triphosphate + H2O <=> Guanosine 3',5'-bis(diphosphate) + Orthophosphate (R03409, EC 3.6.1.11, 3.6.1.40). Catalysed by exopolyphosphatase / guanosine-5'-triphosphate,3'-diphosphate pyrophosphatase: TH63_01285, TH63_08810.
- Guanosine 3',5'-bis(diphosphate) <=> GDP. Guanosine 3',5'-bis(diphosphate) + H2O <=> GDP + Diphosphate (R00336, EC 3.1.7.2). Catalysed by GTP diphosphokinase / guanosine-3',5'-bis(diphosphate) 3'-diphosphatase: TH63_11245.
- ITP => IDP. ITP + H2O <=> IDP + Orthophosphate (R00719, EC 3.6.1.73). Catalysed by inosine/xanthosine triphosphatase: TH63_05225.
- IDP <=> ITP. ATP + IDP <=> ADP + ITP (R00722, EC 2.7.4.6). Catalysed by nucleoside-diphosphate kinase: TH63_00580.
- ITP => IMP. ITP + H2O <=> IMP + Diphosphate (R00720, EC 3.6.1.66). Catalysed by XTP/dITP diphosphohydrolase: TH63_02255.
- ADP-ribose => D-Ribose 5-phosphate. ADP-ribose + H2O <=> AMP + D-Ribose 5-phosphate (R01054, EC 3.6.1.13, 3.6.1.-). Catalysed by ADP-ribose diphosphatase: TH63_03030, TH63_13290.
- alpha-D-Ribose 1-phosphate <=> D-Ribose 5-phosphate (R01057, EC 5.4.2.2). Catalysed by phosphoglucomutase: TH63_09635.
- XTP => Xanthosine 5'-phosphate. XTP + H2O <=> Xanthosine 5'-phosphate + Diphosphate (R02720, EC 3.6.1.66). Catalysed by XTP/dITP diphosphohydrolase: TH63_02255.
- dIDP <=> dITP. ATP + dIDP <=> ADP + dITP (R03530, EC 2.7.4.6). Catalysed by nucleoside-diphosphate kinase: TH63_00580.
- dITP => 2'-Deoxyinosine 5'-phosphate. dITP + H2O <=> 2'-Deoxyinosine 5'-phosphate + Diphosphate (R03531, EC 3.6.1.66). Catalysed by XTP/dITP diphosphohydrolase: TH63_02255.
- Sulfate => Adenylyl sulfate. ATP + Sulfate <=> Diphosphate + Adenylyl sulfate (R00529, EC 2.7.7.4). Catalysed by sulfate adenylyltransferase subunit 1: TH63_14060; sulfate adenylyltransferase subunit 2: TH63_14065.

Modules complete in this genome:
- De novo purine biosynthesis, PRPP + glutamine => IMP (M00048)
- Adenine ribonucleotide biosynthesis, IMP => ADP,ATP (M00049)
- Guanine ribonucleotide biosynthesis, IMP => GDP,GTP (M00050)
- Deoxyribonucleotide biosynthesis, ADP/GDP/CDP/UDP => dATP/dGTP/dCTP/dUTP (M00053)
- PRPP biosynthesis, ribose-5P => PRPP (M00005)
- Guanine ribonucleotide degradation, GMP => Urate (M00959)
